Pyrimidine synthesis in Lactobacillus paraplantarum D2 1
Subsystem of AGORA2 Lactobacillus paraplantarum D2 1, a genome-scale metabolic model of Lactobacillus paraplantarum D2 1, version 2.01. It holds 23 reactions and 18 genes.
Reactions are grouped by the subsystem they have in other AGORA2 strains.

reaction | equation | compartment | EC | gene rule | PMID
CBPS: Carbamoyl-Phosphate Synthase (Glutamine-Hydrolysing) | 2 ATP + L-glutamine + H2O + Bicarbonate → 2 ADP + Carbamoyl phosphate + L-glutamate + 2 H+ + phosphate | cytoplasm | 6.3.5.5 | (LPPLD21_RS09855 or LPPLD21_RS01495 or LPPLD21_RS14425) and (LPPLD21_RS01490 or LPPLD21_RS09850 or LPPLD21_RS14430) | -
ASPCT: aspartate carbamoyltransferase | L-aspartate + Carbamoyl phosphate → N-Carbamoyl-L-aspartate + H+ + phosphate | cytoplasm | 2.1.3.2 | LPPLD21_RS09840 | -
DHORTS: Dihydroorotase | (S)-dihydroorotate + H2O ⇌ N-Carbamoyl-L-aspartate + H+ | cytoplasm | 3.5.2.3 | LPPLD21_RS09845 | -
CTPS2: CTP Synthase (Glutamine) | ATP + L-glutamine + H2O + UTP → ADP + CTP + L-glutamate + 2 H+ + phosphate | cytoplasm | 6.3.4.2 | LPPLD21_RS07010 | -
DHORD2: dihydoorotic acid dehydrogenase (quinone8) | (S)-dihydroorotate + Ubiquinone-8 → Orotate + Ubiquinol-8 | cytoplasm | 1.3.5.2 | unknown gene and LPPLD21_RS09860 | -
OROTPT: Orotidine-5-phosphate pyrophosphate phosphoribosyltransferase | Orotate + 5-Phospho-alpha-D-ribose 1-diphosphate → Orotidine 5-phosphate + Diphosphate | cytoplasm | 2.4.2.10 | LPPLD21_RS09870 | -
OMPDC: Orotidine-5-Phosphate Decarboxylase | H+ + Orotidine 5-phosphate → CO2 + UMP | cytoplasm | 4.1.1.23 | LPPLD21_RS09865 | -
DHORD5: dihydroorotic acid (menaquinone-8) | (S)-dihydroorotate + Menaquinone 8 → Menaquinol 8 + Orotate | cytoplasm | 1.3.5.2 | LPPLD21_RS09860 and unknown gene | -
URIK1: Uridine Kinase (ATP:Uridine) | ATP + Uridine → ADP + H+ + UMP | cytoplasm | 2.7.1.213, 2.7.1.48 | LPPLD21_RS00575 | -
URIK10: cytidine kinase (dCTP:Cytidine) | Cytidine + dCTP → CMP + dCDP + H+ | cytoplasm | 2.7.1.48 | LPPLD21_RS00575 | -
URIK11: cytidine kinase (dUTP:Cytidine) | Cytidine + dUTP → CMP + dUDP + H+ | cytoplasm | 2.7.1.48 | LPPLD21_RS00575 | -
URIK12: cytidine kinase (dATP:Cytidine) | Cytidine + dATP → CMP + dADP + H+ | cytoplasm | 2.7.1.48 | LPPLD21_RS00575 | -
URIK13: cytidine kinase (dGTP:Cytidine) | Cytidine + dGTP → CMP + dGDP + H+ | cytoplasm | 2.7.1.48 | LPPLD21_RS00575 | -
URIK14: cytidine kinase (dTTP:Cytidine) | Cytidine + dTTP → CMP + dTDP + H+ | cytoplasm | 2.7.1.48 | LPPLD21_RS00575 | -
URIK2: uridine kinase (GTP:Uridine) | GTP + Uridine → GDP + H+ + UMP | cytoplasm | 2.7.1.48 | LPPLD21_RS00575 | -
URIK3: uridine kinase (ITP:Uridine) | ITP(3-) + Uridine → H+ + IDP(3-) + UMP | cytoplasm | 2.7.1.48 | LPPLD21_RS00575 | -
URIK4: uridine kinase (UTP:Uridine) | Uridine + UTP → H+ + UDP + UMP | cytoplasm | 2.7.1.48 | LPPLD21_RS00575 | -
URIK5: uridine kinase (dCTP:Uridine) | dCTP + Uridine → dCDP + H+ + UMP | cytoplasm | 2.7.1.48 | LPPLD21_RS00575 | -
URIK6: uridine kinase (dUTP:Uridine) | dUTP + Uridine → dUDP + H+ + UMP | cytoplasm | 2.7.1.48 | LPPLD21_RS00575 | -
URIK7: uridine kinase (dATP:Uridine) | dATP + Uridine → dADP + H+ + UMP | cytoplasm | 2.7.1.48 | LPPLD21_RS00575 | -
URIK8: uridine kinase (dGTP:Uridine) | dGTP + Uridine → dGDP + H+ + UMP | cytoplasm | 2.7.1.48 | LPPLD21_RS00575 | -
URIK9: uridine kinase (dTTP:Uridine) | dTTP + Uridine → dTDP + H+ + UMP | cytoplasm | 2.7.1.48 | LPPLD21_RS00575 | -
YUMPS: yUMP synthetase | alpha-D-Ribose 5-phosphate + uracil ⇌ H2O + Pseudouridine 5-phosphate | cytoplasm | 4.2.1.70 | (LPPLD21_RS02440 and LPPLD21_RS08520) or (unknown gene and LPPLD21_RS14575 and unknown gene and LPPLD21_RS01480 and LPPLD21_RS01965 and unknown gene) | -

Genes: LPPLD21_RS09840, LPPLD21_RS09855, LPPLD21_RS01495, LPPLD21_RS14425, LPPLD21_RS01490, LPPLD21_RS09850, LPPLD21_RS14430, LPPLD21_RS07010, LPPLD21_RS09860, LPPLD21_RS09845, LPPLD21_RS09865, LPPLD21_RS09870, LPPLD21_RS00575, LPPLD21_RS02440, LPPLD21_RS08520, LPPLD21_RS14575, LPPLD21_RS01480, LPPLD21_RS01965